# Glycosphingolipid biosynthesis - ganglio series - Hetaerina americana (American ruby spot damselfly)
KEGG pathway hamr00604
Organism: Hetaerina americana (American ruby spot damselfly) (Eukaryotes > Animals > Insects > other Insecta)
The steps and any description are KEGG's general ones. This genome's genes are matched to them by orthology.
Class: Metabolism > Glycan biosynthesis and metabolism

Reactions
- GM1 => GM2. GM1 + H2O <=> GM2 + D-Galactose (R06010, EC 3.2.1.23). Catalysed by beta-galactosidase: Ect3 (139698593).
- GM2 => GM3. GM2 + H2O <=> GM3 + N-Acetyl-D-galactosamine (R06004, EC 3.2.1.52). Catalysed by hexosaminidase: 139692561, 139696308, Hexo1 (139696730).

Other genes on the map
- 139692336: acetyl-coenzyme [K03372; EC 2.3.1.-]
